Pathway: Vitamin B6 metabolism - Neisseria animalis
KEGG pathway naq00750
Organism: Neisseria animalis (Prokaryotes > Bacteria > Betaproteobacteria > Neisseria)
Derived from the reference map by orthology, which does not show that the pathway is active here.
Class: Metabolism > Metabolism of cofactors and vitamins

Pyridoxal phosphate biosynthesis, erythrose-4P => pyridoxal-P (module M00124, partly present)
1) D-Erythrose 4-phosphate <=> 4-Phospho-D-erythronate. Reaction R01825. No gene is listed for this step.
2) 4-Phospho-D-erythronate <=> 2-Oxo-3-hydroxy-4-phosphobutanoate. Reaction R04210. No gene is listed for this step.
3) 2-Oxo-3-hydroxy-4-phosphobutanoate <=> O-Phospho-4-hydroxy-L-threonine. O-Phospho-4-hydroxy-L-threonine + 2-Oxoglutarate <=> 2-Oxo-3-hydroxy-4-phosphobutanoate + L-Glutamate (R05085, EC 2.6.1.52). Catalysed by phosphoserine aminotransferase: serC (D0T90_09830).
4) O-Phospho-4-hydroxy-L-threonine => 2-Amino-3-oxo-4-phosphonooxybutyrate. O-Phospho-4-hydroxy-L-threonine + NAD+ <=> 2-Amino-3-oxo-4-phosphonooxybutyrate + NADH + H+ (R05681, EC 1.1.1.262). Catalysed by 4-hydroxythreonine-4-phosphate dehydrogenase: pdxA (D0T90_04185).
5) 2-Amino-3-oxo-4-phosphonooxybutyrate => 3-Amino-2-oxopropyl phosphate. 2-Amino-3-oxo-4-phosphonooxybutyrate <=> 3-Amino-2-oxopropyl phosphate + CO2 (R07406, EC 1.1.1.262). Catalysed by 4-hydroxythreonine-4-phosphate dehydrogenase: pdxA.
6) 3-Amino-2-oxopropyl phosphate => Pyridoxine phosphate. 3-Amino-2-oxopropyl phosphate + 1-Deoxy-D-xylulose 5-phosphate <=> Pyridoxine phosphate + Orthophosphate + 2 H2O (R05838, EC 2.6.99.2). Catalysed by pyridoxine 5-phosphate synthase: D0T90_03395.
7) Pyridoxine phosphate => Pyridoxal phosphate. Pyridoxine phosphate + Oxygen <=> Hydrogen peroxide + Pyridoxal phosphate (R00278, EC 1.4.3.5). Catalysed by pyridoxamine 5'-phosphate oxidase: pdxH (D0T90_09865).

Further reactions
O-Phospho-4-hydroxy-L-threonine => 4-Hydroxy-L-threonine. O-Phospho-4-hydroxy-L-threonine + H2O <=> 4-Hydroxy-L-threonine + Orthophosphate (R05086, EC 4.2.3.1). Catalysed by threonine synthase: D0T90_00745.
Pyridoxine <=> Pyridoxal. Pyridoxine + Oxygen <=> Pyridoxal + Hydrogen peroxide (R01711, EC 1.4.3.5). Catalysed by pyridoxamine 5'-phosphate oxidase: pdxH.
Pyridoxamine phosphate => Pyridoxal phosphate. Pyridoxamine phosphate + H2O + Oxygen <=> Pyridoxal phosphate + Ammonia + Hydrogen peroxide (R00277, EC 1.4.3.5). Catalysed by pyridoxamine 5'-phosphate oxidase: pdxH.
Pyridoxamine <=> Pyridoxal. Pyridoxamine + H2O + Oxygen <=> Pyridoxal + Ammonia + Hydrogen peroxide (R01710, EC 1.4.3.5). Catalysed by pyridoxamine 5'-phosphate oxidase: pdxH.
